# Bclaf1
Organism: Mus musculus (translated from human by orthology)
Evidence: text mining, prediction, high-throughput screens or automatic expansion of pathway diagrams; not curated as such by hand
Identifier: Q8K019
Protein name: Bcl-2-associated transcription factor 1

Text-mined or predicted regulation:
Cdk1 (Cyclin-dependent kinase 1) acts on Bclaf1 [NetworKIN; PMID 17570479]
Egf (Pro-epidermal growth factor) acts on Bclaf1 [BEL-Large-Corpus; PMID 17081983]
Mapk8 acts on Bclaf1 [NetworKIN; PMID 17570479]
Prkcb (Protein kinase C beta type) acts on Bclaf1 [NetworKIN; PMID 17570479]
Rps6ka3 (Ribosomal protein S6 kinase alpha-3) acts on Bclaf1 [NetworKIN; PMID 17570479]
Bclaf1 (Bcl-2-associated transcription factor 1) induces transcription of Bclaf1 [ExTRI; PMID 21454709]
E2f4 (Transcription factor E2F4) regulates transcription of Bclaf1 [HTRIdb, PAZAR, DoRothEA confidence D; PMID 17531812]
Kat7 (Histone acetyltransferase KAT7) induces transcription of Bclaf1 [ExTRI; PMID 21454709]
Rela (Transcription factor p65) induces transcription of Bclaf1 [ExTRI; PMID 21454709]
Transcription factors without a cited paper, each regulates transcription of Bclaf1: Batf, Ebf1, Mef2a, Rad21, Rfx5, Smc3, Spi1, Tcf12, Usf1, Usf2, Yy1, Znf143 [ENCODE-distal]; Ctcf [ENCODE-distal, PAZAR, DoRothEA confidence D]; Ets1, Foxa1, Foxp1, Hnf4a, Runx1, Stat1, Tfap2c [PAZAR, DoRothEA confidence D]; Foxj2, Irf2, Kmt2b [ReMap, DoRothEA confidence D]; Gtf2b [ENCODE-proximal]; Myb [RegNetwork, TRED, DoRothEA confidence D]; Tbp [ENCODE-distal, ENCODE-proximal]
Phosphorylation at Ser148 by Cdk2 [KEA; PMID 17570479]; Rps6ka3 [KEA; PMID 17570479]
Phosphorylation at Ser153 by Cdk2 [KEA; PMID 17570479]
Phosphorylation at Ser177 by Gsk3b [KEA; PMID 17570479]; Mapk8 [KEA; PMID 17570479]
Phosphorylation at Ser221 by Gsk3b [KEA; PMID 17570479]; Cdk1 [KEA; PMID 17570479]
Phosphorylation at Ser222 by Gsk3b [KEA; PMID 17570479]; Cdk1 [KEA; PMID 17570479]
Phosphorylation at Ser280 by Prkcb [KEA; PMID 17570479]
Phosphorylation at Ser281 by Prkcb [KEA; PMID 17570479]
Phosphorylation at Ser318 by Gsk3b [KEA; PMID 17570479]; Mapk8 [KEA; PMID 17570479]
Phosphorylation at Ser494 by Egf [BEL-Large-Corpus; PMID 17081983]
Phosphorylation at Ser529 by Cdk2 [KEA; PMID 17570479]
Phosphorylation at Ser656 by Gsk3b [KEA; PMID 17570479]; Cdk2 [KEA; PMID 17570479]; Mapk8 [KEA; PMID 17570479]
Phosphorylation at Ser658 by Gsk3b [KEA; PMID 17570479]; Cdk2 [KEA; PMID 17570479]; Mapk8 [KEA; PMID 17570479]
Phosphorylation at Ser757 by Gsk3b [KEA; PMID 17570479]; Cdk2 [KEA; PMID 17570479]
Phosphorylation at Ser759 by Gsk3b [KEA; PMID 17570479]; Cdk1 [KEA; PMID 17570479]; Mapk8 [KEA; PMID 17570479]
Phosphorylation at Ser760 by Gsk3b [KEA; PMID 17570479]; Cdk1 [KEA; PMID 17570479]; Mapk8 [KEA; PMID 17570479]